Transport, Outer Membrane in bacterium 2013Ark19i 2013Arg14
Subsystem of EMBL GEMs bacterium 2013Ark19i 2013Arg14, a genome-scale metabolic model of bacterium 2013Ark19i 2013Arg14. It holds 12 reactions and 2 genes.
The model file names no subsystems; reactions are grouped by the subsystem or pathway that their identifiers have in BiGG, VMH, KEGG or MetaCyc, so a group may be only a fragment of its pathway.

- 2-Oxobutanoate [extracellular space] ⇌ 2-Oxobutanoate [periplasm]. 2-oxobutanoate transport via diffusion (extracellular to periplasm), encoded by WP_092460528.1.
- 3-Oxoadipate [extracellular space] ⇌ 3-Oxoadipate [periplasm]. 3OXOADPt LPAREN ex RPAREN, no gene assigned.
- 4-Hydroxybenzoate [extracellular space] ⇌ 4-Hydroxybenzoate [periplasm]. 4-Hydroxybenzoate transport (extracellular), encoded by WP_092460528.1.
- Dodecanoate (n-C12:0) [extracellular space] → Dodecanoate (n-C12:0) [periplasm]. Fatty acid (dodecanoate) transport via facilitated irreversible diffusion (extracellular to periplasm), encoded by WP_092401674.1.
- Fe-enterobactin [extracellular space] + H+ [periplasm] → H+ [cytosol] + Fe-enterobactin [periplasm]. Fe-enterobactin transport via ton system (extracellular), no gene assigned.
- Guanine [extracellular space] ⇌ Guanine [periplasm]. Guanine transport via diffusion (extracellular to periplasm), encoded by WP_092460528.1.
- Hexadecanoate (n-C16:0) [extracellular space] → Hexadecanoate (n-C16:0) [periplasm]. Hexadecanoate transport via facilitated irreversible diffusion (extracellular to periplasm), encoded by WP_092401674.1.
- Hexadecenoate (n-C16:1) [extracellular space] → Hexadecenoate (n-C16:1) [periplasm]. Hexadecenoate transport via facilitated irreversible diffusion (extracellular to periplasm), encoded by WP_092401674.1.
- Octadecanoate (n-C18:0) [extracellular space] → Octadecanoate (n-C18:0) [periplasm]. Octadecanoate transport via facilitated irreversible diffusion (extracellular to periplasm), encoded by WP_092401674.1.
- Octadecenoate (n-C18:1) [extracellular space] → Octadecenoate (n-C18:1) [periplasm]. Octadecenoate (n-C18:1) transport via facilitated irreversible diffusion (extracellular to periplasm), encoded by WP_092401674.1.
- Tetradecanoate (n-C14:0) [extracellular space] → Tetradecanoate (n-C14:0) [periplasm]. Tetradecanoate transport via facilitated irreversible diffusion (extracellular to periplasm), encoded by WP_092401674.1.
- Tetradecenoate (n-C14:1) [extracellular space] → Tetradecenoate (n-C14:1) [periplasm]. Tetradecenoate transport via facilitated irreversible diffusion (extracellular to periplasm), encoded by WP_092401674.1.

Genes: WP_092460528.1, WP_092401674.1